# Cellular respiration > oxidative phosphorylation > NADH dehydrogenase complex > non-core modules > beta subcomplex

Organism: Marchantia polymorpha
Source: MapMan bin assignment (PLAZA 5.0)

Cellular respiration > oxidative phosphorylation > NADH dehydrogenase complex > non-core modules > beta subcomplex > component NDUFB1 (1):
Mapoly0008s0024

Cellular respiration > oxidative phosphorylation > NADH dehydrogenase complex > non-core modules > beta subcomplex > component NDUFB2 (2):
Mapoly0108s0047, Mapoly0103s0030

Cellular respiration > oxidative phosphorylation > NADH dehydrogenase complex > non-core modules > beta subcomplex > component NDUFB3 (1):
- Mapoly0052s0008

Cellular respiration > oxidative phosphorylation > NADH dehydrogenase complex > non-core modules > beta subcomplex > component NDUFB4 (2):
Mapoly0005s0215, Mapoly0005s0214

Cellular respiration > oxidative phosphorylation > NADH dehydrogenase complex > non-core modules > beta subcomplex > component NDUFB7 (1):
- Mapoly0058s0109

Cellular respiration > oxidative phosphorylation > NADH dehydrogenase complex > non-core modules > beta subcomplex > component NDUFB8 (1):
Mapoly0086s0019

Cellular respiration > oxidative phosphorylation > NADH dehydrogenase complex > non-core modules > beta subcomplex > component NDUFB9 (1):
- Mapoly0002s0197

Cellular respiration > oxidative phosphorylation > NADH dehydrogenase complex > non-core modules > beta subcomplex > component NDUFB10 (1):
Mapoly0004s0055

Cellular respiration > oxidative phosphorylation > NADH dehydrogenase complex > non-core modules > beta subcomplex > component NDUFB11 (1):
Mapoly0006s0067

Identifier: 2.4.1.4.2
Parent bin: Cellular respiration > oxidative phosphorylation > NADH dehydrogenase complex > non-core modules
Child terms with annotated genes: Cellular respiration > oxidative phosphorylation > NADH dehydrogenase complex > non-core modules > beta subcomplex > component NDUFB1 (1); Cellular respiration > oxidative phosphorylation > NADH dehydrogenase complex > non-core modules > beta subcomplex > component NDUFB2 (2); Cellular respiration > oxidative phosphorylation > NADH dehydrogenase complex > non-core modules > beta subcomplex > component NDUFB3 (1); Cellular respiration > oxidative phosphorylation > NADH dehydrogenase complex > non-core modules > beta subcomplex > component NDUFB4 (2); Cellular respiration > oxidative phosphorylation > NADH dehydrogenase complex > non-core modules > beta subcomplex > component NDUFB7 (1); Cellular respiration > oxidative phosphorylation > NADH dehydrogenase complex > non-core modules > beta subcomplex > component NDUFB8 (1); Cellular respiration > oxidative phosphorylation > NADH dehydrogenase complex > non-core modules > beta subcomplex > component NDUFB9 (1); Cellular respiration > oxidative phosphorylation > NADH dehydrogenase complex > non-core modules > beta subcomplex > component NDUFB10 (1); Cellular respiration > oxidative phosphorylation > NADH dehydrogenase complex > non-core modules > beta subcomplex > component NDUFB11 (1)
